Ribosome 50S subunit in Diaminobutyricimonas LJ205

Genome GCF_009755725.1 (Actinomycetota); 33 of 33 orthologous groups present.

- RplA, Ribosomal protein L1 (COG0081): GO591_RS01300 (WP_157155152.1, 229 aa)
- RplB, Ribosomal protein L2 (COG0090): GO591_RS12935 (WP_157157199.1, 279 aa)
- RplC, Ribosomal protein L3 (COG0087): GO591_RS12950 (WP_157157202.1, 216 aa)
- RplD, Ribosomal protein L4 (COG0088): GO591_RS12945 (WP_157157201.1, 216 aa)
- RplE, Ribosomal protein L5 (COG0094): GO591_RS12890 (WP_157157190.1, 195 aa)
- RplF, Ribosomal protein L6P/L9E (COG0097): GO591_RS12880 (WP_157157188.1, 178 aa)
- RplI, Ribosomal protein L9 (COG0359): GO591_RS15625 (WP_157157671.1, 151 aa)
- RplJ, Ribosomal protein L10 (COG0244): GO591_RS01420 (WP_157155173.1, 171 aa)
- RplK, Ribosomal protein L11 (COG0080): GO591_RS01295 (WP_157155151.1, 143 aa)
- RplL, Ribosomal protein L7/L12 (COG0222): GO591_RS01425 (WP_157155174.1, 127 aa)
- RplM, Ribosomal protein L13 (COG0102): GO591_RS12735 (WP_157157162.1, 148 aa)
- RplN, Ribosomal protein L14 (COG0093): GO591_RS12900 (WP_157157192.1, 122 aa)
- RplO, Ribosomal protein L15 (COG0200): GO591_RS12860 (WP_157157185.1, 227 aa)
- RplP, Ribosomal protein L16/L10AE (COG0197): GO591_RS12915 (WP_157157195.1, 139 aa)
- RplQ, Ribosomal protein L17 (COG0203): GO591_RS12815 (WP_157157176.1, 181 aa)
- RplR, Ribosomal protein L18 (COG0256): GO591_RS12875 (WP_157157187.1, 123 aa)
- RplS, Ribosomal protein L19 (COG0335): GO591_RS09270 (WP_157156553.1, 115 aa)
- RplT, Ribosomal protein L20 (COG0292): GO591_RS05360 (WP_157155870.1, 130 aa)
- RplU, Ribosomal protein L21 (COG0261): GO591_RS08505 (WP_157156423.1, 102 aa)
- RplV, Ribosomal protein L22 (COG0091): GO591_RS12925 (WP_157157197.1, 121 aa)
- RplW, Ribosomal protein L23 (COG0089): GO591_RS12940 (WP_157157200.1, 100 aa)
- RplX, Ribosomal protein L24 (COG0198): GO591_RS12895 (WP_157157191.1, 119 aa)
- RplY, Ribosomal protein L25 (general stress protein Ctc) (COG1825): GO591_RS10980 (WP_157156859.1, 200 aa)
- RpmA, Ribosomal protein L27 (COG0211): GO591_RS08500 (WP_157156422.1, 84 aa)
- RpmB, Ribosomal protein L28 (COG0227): GO591_RS15505 (WP_157157649.1, 78 aa)
- RpmC, Ribosomal protein L29 (COG0255): GO591_RS12910 (WP_157157194.1, 109 aa)
- RpmD, Ribosomal protein L30/L7E (COG1841): GO591_RS12865 (WP_157157186.1, 61 aa)
- RpmE, Ribosomal protein L31 (COG0254): GO591_RS06970 (WP_157156155.1, 82 aa)
- RpmF, Ribosomal protein L32 (COG0333): GO591_RS09420 (WP_157156579.1, 67 aa)
- RpmG, Ribosomal protein L33 (COG0267): GO591_RS15500 (WP_104095703.1, 55 aa)
- RpmH, Ribosomal protein L34 (COG0230): GO591_RS15720 (WP_157157687.1, 45 aa)
- RpmI, Ribosomal protein L35 (COG0291): GO591_RS05355 (WP_157155869.1, 64 aa)
- RpmJ, Ribosomal protein L36 (COG0257): GO591_RS12835 (WP_157157180.1, 37 aa)
